Phytohormone action > gibberellin > perception and signal transduction
Trifolium pratense, MapMan bin assignment (PLAZA 5.0)

Identifier: 11.6.2
Parent bin: Phytohormone action > gibberellin
Child terms with annotated genes: Phytohormone action > gibberellin > perception and signal transduction > receptor protein (GID1) (3); Phytohormone action > gibberellin > perception and signal transduction > signal transducer (DELLA) (4); Phytohormone action > gibberellin > perception and signal transduction > substrate adaptor of SCF ubiquitin ligase (SLY) (3)

Phytohormone action > gibberellin > perception and signal transduction > receptor protein (GID1) (3):
TPR.G13380, TPR.G16940, TPR.G2716

Phytohormone action > gibberellin > perception and signal transduction > signal transducer (DELLA) (4):
- TPR.G8575
- TPR.G9581
- TPR.G14048
- TPR.G30896

Phytohormone action > gibberellin > perception and signal transduction > substrate adaptor of SCF ubiquitin ligase (SLY) (3):
- TPR.G1238
- TPR.G1585
- TPR.G25607
